441162.11 (emmamglass/ProbioticsAndWomensHealth): Inositol phosphate metabolism
Organism: Burkholderia oklahomensis C6786
11 reactions and 12 genes.
The model file names no subsystems; reactions are grouped by the subsystem or pathway that their identifiers have in BiGG, VMH, KEGG or MetaCyc, so a group may be only a fragment of its pathway.
Gene identifiers with a prefix, such as boc:BG90_3655, appear to be sequence matches in KEGG and can belong to other species.

1. 3D-(3,5/4)-Trihydroxycyclohexane-1,2-Dione Acylhydrolase (Decyclizing), EC 3.7.1.-, 3.7.1.22
   5-Deoxy glucuronic acid + H+ -> DKDI + H2O  (cytosol)
   Genes: boc:BG90_3655

2. scyllo-inositol:NADP+ oxidoreductase, EC 1.1.1.-, 1.1.1.371
   scyllo-Inositol + NADP <-> 2-Inosose + NADPH + H+  (cytosol)
   Genes: bok:DM82_1078 or btj:BTJ_2506

3. 2,4,6/3,5-Pentahydroxycyclohexanone hydro-lyase, EC 4.2.1.44
   2-Inosose -> DKDI + H2O  (cytosol)
   Genes: boc:BG90_3656

4. ATP:5-dehydro-2-deoxy-D-gluconate 6-phosphotransferase, EC 2.7.1.92
   5-Dehydro-2-deoxy-D-gluconate + ATP <-> DKHP + ADP + H+  (cytosol)
   Genes: bok:DM82_948

5. 5-Deoxy-Glucuranate Isomerase, EC 5.3.1.-
   5-Deoxy glucuronic acid <-> DKH  (cytosol)
   Genes: bok:DM82_945

6. D-Chiro-Inositol:Nad+ Oxidoreductase, EC 1.1.1.18, 1.1.1.369
   (+)-chiro-inositol + NAD <-> (2R,3R,4S,5S,6R)-2,3,4,5,6-pentahydroxycyclohexanone + NADH + H+  (cytosol)
   Genes: bok:DM82_954 or boc:BG90_3649

7. CDP-1L-myo-inositol:1L-myo-inositol 1-phosphate myo-inositolphosphotransferase, EC 2.7.8.34
   Inositol 3-phosphate + 5'-O-{[({[(1R,2S,3R,4R,5S,6S)-2,3,4,5,6-pentahydroxycyclohexyl]oxy}phosphinato)oxy]phosphinato}cytidine -> (1R,2S,3R,4R,5S,6S)-2,3,4,5,6-pentahydroxycyclohexyl (1S,2R,3S,4S,5R,6R)-2,3,4,6-tetrahydroxy-5-(phosphonatooxy)cyclohexyl phosphate + CMP + H+  (cytosol)
   Genes: tbh:Tbon_07195

8. Inositol-1,3,4,5-Tetrakisphosphate 3-Phosphatase, EC 3.1.3.62
   Inositol 1,3,4,5-tetrakisphosphate + H2O <-> Ins(1,4,5)P3 + Phosphate  (cytosol)
   Genes: arb:A9P82_11410

9. 1D-myo-Inositol 1-phosphate phosphohydrolase, EC 3.1.3.25
   Inositol 1-phosphate + H2O -> Phosphate + L-Inositol  (cytosol)
   Genes: bok:DM82_1852

10. 1D-myo-Inositol 4-phosphate phosphohydrolase, EC 3.1.3.25
   Inositol 4-phosphate + H2O -> Phosphate + L-Inositol  (cytosol)
   Genes: bok:DM82_1852

11. Myo-Inositol-Hexaphosphate 3-Phosphohydrolase, EC 3.1.3.62, 3.1.3.8
   Phytate + H2O <-> Inositol 1,2,4,5,6-pentakisphosphate + Phosphate  (cytosol)
   Genes: obg:Verru16b_01485